Redox homeostasis > glutathione-based redox regulation > glutathione degradation > oxoprolinase
Oryza sativa ssp. japonica, MapMan bin assignment (PLAZA 5.0)

Identifier: 10.3.2.2
Parent bin: Redox homeostasis > glutathione-based redox regulation > glutathione degradation

Genes assigned to this bin (1):
- LOC9270353 (5-oxoprolinase 1)
